Organism: Planosporangium flavigriseum. Proteins placed by automatic annotation (unreviewed entries).

Member: phosphatidylglycerol--prolipoprotein diacylglyceryl transferase (EC 2.5.1.145). Genes: lgt1 (Pfl04_08430, A0A8J3PKS0)
  L-cysteinyl-[prolipoprotein] + a 1,2-diacyl-sn-glycero-3-phospho-(1'-sn-glycerol) = an S-1,2-diacyl-sn-glyceryl-L-cysteinyl-[prolipoprotein] + sn-glycerol 1-phosphate + H(+) [RHEA:56712]

Pathway: lipoprotein biosynthesis (diacylglyceryl transfer) (protein modification) in Planosporangium flavigriseum.
